Organism: Polaribacter aestuariivivens. Proteins placed by automatic annotation (unreviewed entries).

Sub-pathway: pyridoxine 5'-phosphate from D-erythrose 4-phosphate
Step 3 of 5: phosphoserine transaminase (EC 2.6.1.52). Genes: serC (FDT66_03710, A0A5S3N6Z7)
  O-phospho-L-serine + 2-oxoglutarate = 3-phosphooxypyruvate + L-glutamate [RHEA:14329]
  4-(phosphooxy)-L-threonine + 2-oxoglutarate = (R)-3-hydroxy-2-oxo-4-phosphooxybutanoate + L-glutamate [RHEA:16573]
Step 5 of 5: pyridoxine 5'-phosphate synthase (EC 2.6.99.2). Genes: pdxJ (FDT66_01320, A0A5S3NCB3)
  3-amino-2-oxopropyl phosphate + 1-deoxy-D-xylulose 5-phosphate = pyridoxine 5'-phosphate + phosphate + 2 H2O + H(+) [RHEA:15265]

Pathway: pyridoxine 5'-phosphate biosynthesis (cofactor biosynthesis) in Polaribacter aestuariivivens.
